Transport, Outer Membrane in Lysinimicrobium rhizosphaerae NBRC 109397
Subsystem of EMBL GEMs Lysinimicrobium rhizosphaerae NBRC 109397, a genome-scale metabolic model of Lysinimicrobium rhizosphaerae NBRC 109397. It holds 9 reactions and 2 genes.
The model file names no subsystems; reactions are grouped by the subsystem or pathway that their identifiers have in BiGG, VMH, KEGG or MetaCyc, so a group may be only a fragment of its pathway.

reaction | equation | compartment | EC | gene rule | PMID
Ketogluconate transport via diffusion  extracellular to periplasm | 2-Dehydro-D-gluconate [extracellular space] ⇌ 2-Dehydro-D-gluconate [periplasm] | several | - | - | -
3,4DHBZt2 | 3,4-Dihydroxybenzoate [extracellular space] ⇌ 3,4-Dihydroxybenzoate [periplasm] | several | - | - | -
3OXOADPt LPAREN ex RPAREN | 3-Oxoadipate [extracellular space] ⇌ 3-Oxoadipate [periplasm] | several | - | - | -
Benzaldehyde transport via diffusion (Extra-organism to periplasm) | Benzaldehyde [periplasm] ⇌ Benzaldehyde [extracellular space] | several | - | - | -
CHOLS LPAREN ex RPAREN | Choline sulfate [extracellular space] ⇌ Choline sulfate [periplasm] | several | - | WP_062309979.1 | -
Fatty acid (dodecanoate) transport via facilitated irreversible diffusion (extracellular to periplasm) | Dodecanoate (n-C12:0) [extracellular space] → Dodecanoate (n-C12:0) [periplasm] | several | - | - | -
Fe-enterobactin transport via ton system (extracellular) | Fe-enterobactin [extracellular space] + H+ [periplasm] → H+ [cytosol] + Fe-enterobactin [periplasm] | several | - | - | -
4-hydroxyphenylacetate transport via diffusion (extracellular to periplasm) | 4-Hydroxyphenylacetate [extracellular space] ⇌ 4-Hydroxyphenylacetate [periplasm] | several | - | WP_062311352.1 | -
Protoheme transport irreversible out via diffusion (periplasm to extracellular) | Protoheme [periplasm] → Protoheme [extracellular space] | several | - | - | -